Pathway: C5-Branched dibasic acid metabolism - Methylosinus trichosporium
KEGG pathway mtw00660
Organism: Methylosinus trichosporium (Prokaryotes > Bacteria > Alphaproteobacteria > Methylosinus)
Genes are placed on KEGG's reference pathway by orthology. The organism may not use every step.
Class: Metabolism > Carbohydrate metabolism

[Isoleucine biosynthesis, pyruvate => 2-oxobutanoate (module M00535, partly present)]
1. Pyruvate => (R)-2-Methylmalate. Reaction R07399. No gene is listed for this step.
2. (R)-2-Methylmalate <=> 2-Methylmaleate. (R)-2-Methylmalate <=> 2-Methylmaleate + H2O (R03896, EC 4.2.1.35). Catalysed by 3-isopropylmalate/(R)-2-methylmalate dehydratase large subunit: leuC (CQW49_15985); 3-isopropylmalate/(R)-2-methylmalate dehydratase small subunit: leuD (CQW49_13290).
3. 2-Methylmaleate <=> D-erythro-3-Methylmalate. 2-Methylmaleate + H2O <=> D-erythro-3-Methylmalate (R03898, EC 4.2.1.35). Catalysed by 3-isopropylmalate/(R)-2-methylmalate dehydratase large subunit: leuC; 3-isopropylmalate/(R)-2-methylmalate dehydratase small subunit: leuD.
4. D-erythro-3-Methylmalate <=> 2-Oxobutanoate. 2-Oxobutanoate + CO2 + NADH + H+ <=> D-erythro-3-Methylmalate + NAD+ (R00994, EC 1.1.1.85). Catalysed by 3-isopropylmalate dehydrogenase: leuB (CQW49_18925).

[Further reactions]
- Pyruvate => (S)-2-Acetolactate. (S)-2-Acetolactate + CO2 <=> 2 Pyruvate (R00226, EC 2.2.1.6). Catalysed by acetolactate synthase I/II/III large subunit: CQW49_06820; acetolactate synthase I/III small subunit: CQW49_06815.
- Propanoyl-CoA + Glyoxylate <=> L-erythro-3-Methylmalyl-CoA (R00934, EC 4.1.3.24). Catalysed by malyl-CoA/(S)-citramalyl-CoA lyase: CQW49_12235, CQW49_16215.
- L-erythro-3-Methylmalyl-CoA <=> 2-Methylfumaryl-CoA. L-erythro-3-Methylmalyl-CoA <=> 2-Methylfumaryl-CoA + H2O (R05076, EC 4.2.1.148). Catalysed by 2-methylfumaryl-CoA hydratase: CQW49_03910.
- Itaconate <=> Itaconyl-CoA. ATP + Itaconate + CoA <=> ADP + Orthophosphate + Itaconyl-CoA (R02404, EC 6.2.1.5). Catalysed by succinyl-CoA synthetase alpha subunit: CQW49_16385; succinyl-CoA synthetase beta subunit: CQW49_18950.
- (3S)-Citramalyl-CoA <=> Pyruvate. (3S)-Citramalyl-CoA <=> Acetyl-CoA + Pyruvate (R00237, EC 4.1.3.25). Catalysed by malyl-CoA/(S)-citramalyl-CoA lyase: CQW49_12235, CQW49_16215.

[Compounds on the reference map, across all species]
Pyruvate; Acetyl-CoA; L-Glutamate; 2-Oxoglutarate; Acetate; Glyoxylate; Propanoyl-CoA; 2-Oxobutanoate; cis-Aconitate; Itaconate; Itaconyl-CoA; 4-Methylene-L-glutamate; (R)-Acetoin; (3S)-Citramalyl-CoA; 4-Methylene-L-glutamine; Mesaconate; 2-Methylmaleate; trans-Aconitate; (R)-2-Methylmalate; (S)-2-Methylmalate; 2-Hydroxyglutarate; Propanoyl phosphate; L-threo-3-Methylaspartate; (S)-2-Acetolactate; L-erythro-3-Methylmalyl-CoA; 2-Methylfumaryl-CoA; L-threo-3-Methylmalate; Methyloxaloacetate; D-threo-3-Methylmalate; D-erythro-3-Methylmalate; Parapyruvate; 4-Hydroxy-4-methylglutamate; 4-Methylene-2-oxoglutarate; 4-Methyl-L-glutamate; 2-Hydroxyparaconate

[Related pathways]
- Glycolysis / Gluconeogenesis; Citrate cycle (TCA cycle); Alanine, aspartate and glutamate metabolism; Valine, leucine and isoleucine biosynthesis; Pyruvate metabolism; Propanoate metabolism; Nicotinate and nicotinamide metabolism
